AGORA2 Methylobacterium radiotolerans JCM 2831: genome-scale metabolic model of Methylobacterium radiotolerans JCM 2831 (version 2.01)
AGORA2 reconstructs the metabolism of human-associated microbes: drafts from KBase/ModelSEED refined with the DEMETER pipeline (Heinken et al. 2023, PMID 36658342).

The model has 1621 reactions, 1451 metabolites and 1043 genes. Metabolites by compartment: cytoplasm 1165, extracellular 143, periplasm 143.
Reactions are grouped by the subsystem they have in other AGORA2 strains.

Subsystems (reactions, genes):
- Transport, periplasmatic: 288, 0
- Glycerophospholipid metabolism: 180, 26
- Exchange/demand reaction: 156, 104
- Fatty acid synthesis: 124, 44
- Nucleotide interconversion: 55, 56
- Valine, leucine, and isoleucine metabolism: 36, 41
- Cell wall biosynthesis: 35, 29
- Folate metabolism: 30, 27
- Lipopolysaccharide biosynthesis: 30, 12
- Arginine and proline metabolism: 29, 52
- Glycolysis/gluconeogenesis: 26, 56
- Vitamin B12 metabolism: 25, 23
- Glycine, serine, alanine, and threonine metabolism: 23, 38
- Respiration: 23, 26
- Citric acid cycle: 22, 26
- Pentose phosphate pathway: 22, 29
- Methionine and cysteine metabolism: 21, 31
- Glyoxylate and dicarboxylate metabolism: 19, 35
- Pyruvate metabolism: 19, 34
- Peptide metabolism: 18, 6
- NAD metabolism: 18, 19
- Histidine metabolism: 17, 23
- Terpenoid backbone biosynthesis: 16, 13
- Pentose and glucuronate interconversions: 14, 16
- Vitamin B6 metabolism: 14, 16
- Ubiquinone and other terpenoid-quinone biosynthesis: 14, 10
- Purine catabolism: 14, 18
- Vitamin B2 metabolism: 14, 18
- Fructose and mannose metabolism: 14, 13
- Tryptophan metabolism: 13, 19
- Pyrimidine catabolism: 13, 14
- CoA synthesis: 12, 11
- Propanoate metabolism: 12, 29
- Phenylalanine metabolism: 12, 18
- Lysine metabolism: 11, 12
- Purine synthesis: 11, 11
- Thiamine metabolism: 11, 11
- Alanine and aspartate metabolism: 11, 21
- Butanoate metabolism: 10, 18
- Glutamate metabolism: 10, 15
- Sulfur metabolism: 10, 17
- Pyrimidine synthesis: 10, 17
- Fatty acid oxidation: 9, 12
- Starch and sucrose metabolism: 9, 11
- Nitrogen metabolism: 9, 6
- Heme synthesis: 9, 9
- Tyrosine metabolism: 8, 15
- Glutathione metabolism: 8, 15
- Urea cycle: 7, 7
- Biotin metabolism: 7, 11
- Aminosugar metabolism: 6, 12
- Porphyrin and chlorophyll metabolism: 6, 6
- Benzoate degradation: 5, 7
- Ascorbate and aldarate metabolism: 5, 8
- Beta-alanine metabolism: 5, 10
- Drug metabolism: 5, 2
- Cholesterol metabolism: 5, 8
- Unassigned: 5, 7
- Aminobenzoate degradation: 4, 4
- Methane metabolism: 4, 7
- Nucleotide salvage pathway: 4, 3
- Galactose metabolism: 4, 11
- Selenoamino acid metabolism: 4, 5
- Inositol phosphate metabolism: 4, 4
- Others: 3, 8
- ROS detoxification: 3, 9
- Nucleotide sugar metabolism: 2, 2
- Tetrahydrobiopterin metabolism: 2, 2
- Miscellaneous: 2, 10
- Biosynthesis of siderophore group nonribosomal peptides: 2, 4
- Naphthalene degradation: 2, 4
- Bile acid synthesis: 2, 7
- Transport, extracellular: 1, 0
- tRNA Charging: 1, 1
- Squalene and cholesterol synthesis: 1, 1
- Oxidative phosphorylation: 1, 1
- Vitamin A metabolism: 1, 6
- Carbon fixation in photosynthetic organisms: 1, 1
- Zeatin biosynthesis: 1, 1
- CoA catabolism: 1, 1
- Reactions with no subsystem: 1, 0

Biomass reaction biomass512: 0.0030965 10-Formyltetrahydrofolate + 0.0030965 2-Demethylmenaquinone 8 + 0.0030965 5-Methyltetrahydrofolate + 0.0030965 acyl carrier protein + 0.025011 Peptidoglycan polymer (n subunits) + 0.0030965 Adenosylcobalamin + 0.42793 L-alanine + 0.0030965 S-Adenosyl-L-methionine + 0.2467 L-arginine + 0.20083 L-asparagine + 0.20083 L-aspartate + 40.1102 ATP + 0.0030965 calcium(2+) + 0.0030965 Chloride + 0.010648 cardiolipin (tetraoctadecanoyl, n-C18:0) + 0.010648 cardiolipin (14-methyl-hexadecanoyl, anteiso-C17) + 0.010648 cardiolipin (15-methyl-hexadecanoyl, iso-C17) + 0.0030965 Coenzyme A + 0.0030965 Co2+ + 0.025011 core oligosaccharide lipid A + 0.084104 CTP + 0.0030965 Cu2+ + 0.076146 L-cysteine + 0.0092786 dATP + 0.022756 dCTP + 0.022756 dGTP + DNA replication + 0.02504 dTDP-L-rhamnose + 0.0092786 dTTP + 0.0030965 Flavin adenine dinucleotide oxidized + 0.0030965 Fe2+ + 0.0030965 Fe3+ + 0.21909 L-glutamine + 0.21909 L-glutamate + 0.50987 Glycine + 0.0030965 Reduced glutathione + 0.13541 GTP + 35.5403 Water + 0.079264 L-histidine + 0.2418 L-isoleucine + 0.0030965 potassium + 0.02504 KDO(2)-lipid IV(A) with laurate + 0.37539 L-leucine + 0.28544 L-lysine + 0.1278 L-methionine + 0.0030965 magnesium + 0.0030965 Mn2+ + 0.0030965 Menaquinone 8 + 0.0030965 Nicotinamide adenine dinucleotide + 0.0030965 Nicotinamide adenine dinucleotide phosphate + 0.010648 phosphatidylethanolamine (dioctadecanoyl, n-C18:0) + 0.010648 Phosphatidylethanolamine (14-methyl-hexadecanoyl, anteiso-C17) + 0.010648 Phosphatidylethanolamine (15-methyl-hexadecanoyl, iso-C17) + 0.010648 Phosphatidylglycerol (dioctadecanoyl, n-C18:0) + 0.010648 Phosphatidylglycerol (14-methyl-hexadecanoyl, anteiso-C17) + 0.010648 Phosphatidylglycerol (15-methyl-hexadecanoyl, iso-C17) + 0.15452 L-phenylalanine + 0.0030965 Protoheme + 0.18435 L-proline + Protein biosynthesis + 0.0030965 Putrescine + 0.0030965 Pyridoxal 5-phosphate + 0.0030965 Ubiquinone-8 + 0.0030965 Riboflavin + RNA transcription + 0.17946 L-serine + 0.0030965 Siroheme + 0.0030965 sulfate + 0.0030965 Spermidine + 0.0030965 5,6,7,8-Tetrahydrofolate + 0.0030965 Thiamine diphosphate + 0.21107 L-threonine + 0.047202 L-tryptophan + 0.12068 L-tyrosine + 0.025011 Undecaprenyl diphosphate + 0.090832 UTP + 0.35223 L-valine + 0.0030965 Zinc => 0.025011 Peptidoglycan polymer (n-1 subunits) + 40 ADP + 0.0030965 apoprotein + Produced biomass + 0.0030965 Cobinamide + 0.0030965 5,6-Dimethylbenzimidazole + 40 proton + 39.9969 hydrogenphosphate + 0.48459 Diphosphate